L-homocysteine biosynthesis in Prosthecobacter fusiformis

Class: Amino-acid biosynthesis. Proteins placed by automatic annotation (unreviewed entries).

Sub-pathway: L-homocysteine from S-adenosyl-L-homocysteine
Step 1 of 1: adenosylhomocysteinase (EC 3.13.2.1). Genes: ahcY (EI77_03047, A0A4R7RUH3)
  S-adenosyl-L-homocysteine + H2O = L-homocysteine + adenosine [RHEA:21708]
